# Sulfur relay system - Bordetella pertussis 137
KEGG pathway bpeu04122
Organism: Bordetella pertussis 137 (Prokaryotes > Bacteria > Betaproteobacteria > Bordetella)
Derived from the reference map by orthology, which does not show that the pathway is active here.
Class: Genetic Information Processing > Folding, sorting and degradation

Interactions and regulation (reference wiring, genes placed by orthology):
Key: -> activation, -| inhibition, => induced expression, =| repressed expression, --- binding, -+- dissociation, ..> indirect effect, -/- lost interaction, ... state change.
iscS -> Q425_16300 [TST]
iscS -> Q425_28350 [tusA]
moaD --- thiF
moaD -> moaE
iscS -> thiF

Genes:
iscS (Q425_19770): cysteine desulfurase [K04487; EC 2.8.1.7]
Q425_16300: sulfurtransferase [K01011; EC 2.8.1.1, 2.8.1.2]
Q425_28350: hypothetical protein [K04085; EC 2.8.1.-]
mnmA (Q425_24650): tRNA-specific 2-thiouridylase MnmA [K00566; EC 2.8.1.13]
moaE (Q425_26550): molybdopterin converting factor [K03635; EC 2.8.1.12]
moaA (Q425_26520): molybdenum cofactor biosynthesis protein A [K03639; EC 4.1.99.22]
moaD (Q425_26560): molybdopterin converting factor [K03636]
thiF (Q425_35420): adenylyltransferase [K21029; EC 2.7.7.80]
moaC (Q425_26570): molybdenum cofactor biosynthesis protein [K03637; EC 4.6.1.17]
moaB (Q425_26540): molybdenum cofactor biosynthesis protein [K03638; EC 2.7.7.75]
Q425_37580: hypothetical protein [K03154]
